# Protein modification > phosphorylation > TKL protein kinase superfamily > receptor-like protein kinase (RLCK-XI)

Organism: Trifolium pratense
Source: MapMan bin assignment (PLAZA 5.0)

Genes assigned to this bin (4):
- TPR.G17406
- TPR.G30882
- TPR.G19165
- TPR.G26591

Identifier: 18.4.1.41
Parent bin: Protein modification > phosphorylation > TKL protein kinase superfamily
